One subsystem of AGORA2 Campylobacter sp 10 1 50, a genome-scale metabolic model of Campylobacter sp 10 1 50, version 2.01: 37 reactions and 14 genes.

- AMP + ATP <-> 2 ADP in the cytosol. Adenylate Kinase (EC 2.7.4.3), encoded by HMPREF1019_RS02990.
- AMP + triphosphate(5-) <-> ADP + Diphosphate in the cytosol. adenylate kinase (Inorganic triphosphate) (EC 2.7.4.3), encoded by HMPREF1019_RS02990.
- L-aspartate + GTP + IMP -> N6-(1,2-Dicarboxyethyl)-AMP + GDP + 2 H+ + phosphate in the cytosol. Adenylosuccinate Synthase (EC 6.3.4.4), encoded by HMPREF1019_RS08805.
- H2O + adenosine 3,5-bismonophosphate(4-) -> AMP + phosphate in the cytosol. 3, 5-Bisphosphate Nucleotidase (EC 3.1.3.7, 3.1.3.97), encoded by HMPREF1019_RS06665.
- ATP + CMP <-> ADP + CDP in the cytosol. Cytidylate Kinase (CMP) (EC 2.7.4.14, 2.7.4.25), no gene assigned.
- ATP + CDP <-> ADP + CTP in the cytosol. Nucleoside-Diphosphate Kinase (ATP:CDP) (EC 2.7.4.6), encoded by HMPREF1019_RS03980.
- CTP + H2O + H+ -> Ammonium + UTP in the cytosol. dCTP deaminase (EC 3.5.4.13), encoded by HMPREF1019_RS09055.
- ATP + Ammonium + UTP -> ADP + CTP + 2 H+ + phosphate in the cytosol. CTP Synthase (NH3) (EC 6.3.4.2), encoded by HMPREF1019_RS08025.
- CTP + Reduced thioredoxin -> dCTP + H2O + Oxidized thioredoxin in the cytosol. ribonucleoside-triphosphate reductase (CTP) (EC 1.17.4.2), encoded by HMPREF1019_RS07895.
- dCTP + H2O + H+ -> dUTP + Ammonium in the cytosol. dCTP deaminase (EC 3.5.4.13), encoded by HMPREF1019_RS09055.
- ATP + dUDP <-> ADP + dUTP in the cytosol. Nucleoside-Diphosphate Kinase (ATP:dUDP) (EC 2.7.4.6), encoded by HMPREF1019_RS03980.
- ATP + dCDP <-> ADP + dCTP in the cytosol. Nucleoside-Diphosphate Kinase (ATP:dCDP) (EC 2.7.4.6), encoded by HMPREF1019_RS03980.
- ATP + UDP <-> ADP + UTP in the cytosol. Nucleoside-Diphosphate Kinase (ATP:UDP) (EC 2.7.4.6), encoded by HMPREF1019_RS03980.
- Reduced thioredoxin + UTP -> dUTP + H2O + Oxidized thioredoxin in the cytosol. ribonucleoside-triphosphate reductase (UTP) (EC 1.17.4.2), encoded by HMPREF1019_RS07895.
- CDP + Reduced thioredoxin -> dCDP + H2O + Oxidized thioredoxin in the cytosol. Ribonucleoside-Diphosphate Reductase (CDP) (EC 1.17.4.1), encoded by HMPREF1019_RS08070 or HMPREF1019_RS07880.
- ATP + dGMP <-> ADP + dGDP in the cytosol. Deoxyguanylate Kinase (dGMP:ATP) (EC 2.7.4.12, 2.7.4.13, 2.7.4.8), encoded by HMPREF1019_RS05720.
- ATP + dGDP <-> ADP + dGTP in the cytosol. Nucleoside-Diphosphate Kinase (ATP:dGDP) (EC 2.7.4.6), encoded by HMPREF1019_RS03980.
- ATP + dTMP -> ADP + dTDP in the cytosol. DTMP Kinase (EC 2.7.4.12, 2.7.4.13, 2.7.4.9), encoded by HMPREF1019_RS00930.
- ATP + dTDP <-> ADP + dTTP in the cytosol. Nucleoside-Diphosphate Kinase (ATP:dTDP) (EC 2.7.4.6), encoded by HMPREF1019_RS03980.
- Deoxyuridine + phosphate <-> 2-Deoxy-D-ribose 1-phosphate + uracil in the cytosol. Deoxyuridine Phosphorylase (EC 2.4.2.1, 2.4.2.2, 2.4.2.3, 2.4.2.4), encoded by HMPREF1019_RS00475.
- ATP + Guanosine -> ADP + GMP + H+ in the cytosol. guanosine kinase (EC 2.7.1.73), no gene assigned.
- ATP + GMP <-> ADP + GDP in the cytosol. Guanylate Kinase (GMP:ATP) (EC 2.7.4.8), encoded by HMPREF1019_RS05720.
- dATP + GMP <-> dADP + GDP in the cytosol. guanylate kinase (GMPdATP) (EC 2.7.4.8), encoded by HMPREF1019_RS05720.
- ATP + dADP <-> ADP + dATP in the cytosol. Nucleoside-Diphosphate Kinase (ATP:dADP) (EC 2.7.4.6), encoded by HMPREF1019_RS03980.
- ATP + dAMP(2-) <-> ADP + dADP in the cytosol. ATP:AMP Phosphotransferase Ec:2.7.4.11, encoded by HMPREF1019_RS02990.
- H2O + IMP + NAD+ -> H+ + NADH + Xanthosine 5-phosphate in the cytosol. IMP Dehydrogenase (EC 1.1.1.205), encoded by HMPREF1019_RS06600.
- ATP + GDP <-> ADP + GTP in the cytosol. Nucleoside-Diphosphate Kinase (ATP:GDP) (EC 2.7.4.6), encoded by HMPREF1019_RS03980.
- ATP + IDP(3-) <-> ADP + ITP(3-) in the cytosol. Nucleoside-Diphosphate Kinase (ATP:IDP) (EC 2.7.4.6), encoded by HMPREF1019_RS03980.
- H2O + Guanosine 3,5-bis(diphosphate) -> GDP + Diphosphate in the cytosol. guanosine-3,5-bis(diphosphate) 3-diphosphatase (EC 3.1.7.2), encoded by HMPREF1019_RS03470.
- Adenosine + phosphate <-> Adenine + alpha-D-Ribose 1-phosphate in the cytosol. Purine-Nucleoside Phosphorylase (Adenosine) (EC 2.4.2.1), encoded by HMPREF1019_RS00475.
- phosphate + xanthosine <-> alpha-D-Ribose 1-phosphate + Xanthine in the cytosol. Purine-Nucleoside Phosphorylase (Xanthosine) (EC 2.4.2.-, 2.4.2.1), encoded by HMPREF1019_RS00475.
- ADP + Reduced thioredoxin -> dADP + H2O + Oxidized thioredoxin in the cytosol. Ribonucleoside-Diphosphate Reductase (ADP) (EC 1.17.4.1), encoded by HMPREF1019_RS08070 or HMPREF1019_RS07880.
- GDP + Reduced thioredoxin -> dGDP + H2O + Oxidized thioredoxin in the cytosol. Ribonucleoside-Diphosphate Reductase (GDP) (EC 1.17.4.1), encoded by HMPREF1019_RS08070 or HMPREF1019_RS07880.
- Reduced thioredoxin + UDP -> dUDP + H2O + Oxidized thioredoxin in the cytosol. Ribonucleoside-Diphosphate Reductase (UDP) (EC 1.17.4.1), encoded by HMPREF1019_RS08070 or HMPREF1019_RS07880.
- ATP + Reduced thioredoxin -> dATP + H2O + Oxidized thioredoxin in the cytosol. ribonucleoside-triphosphate reductase (ATP) (EC 1.17.4.2), encoded by HMPREF1019_RS07895.
- GTP + Reduced thioredoxin -> dGTP + H2O + Oxidized thioredoxin in the cytosol. ribonucleoside-triphosphate reductase (GTP) (EC 1.17.4.2), encoded by HMPREF1019_RS07895.
- ATP + UMP <-> ADP + UDP in the cytosol. UMP Kinase (EC 2.7.4.14, 2.7.4.22, 2.7.4.4), no gene assigned.

Genes: HMPREF1019_RS02990, HMPREF1019_RS08805, HMPREF1019_RS06665, HMPREF1019_RS08025, HMPREF1019_RS09055, HMPREF1019_RS05720, HMPREF1019_RS00930, HMPREF1019_RS00475, HMPREF1019_RS06600, HMPREF1019_RS03980, HMPREF1019_RS03470, HMPREF1019_RS08070, HMPREF1019_RS07880, HMPREF1019_RS07895

Subsystem: Nucleotide interconversion